Organism: Roseofilum reptotaenium AO1-A. Proteins placed by automatic annotation (unreviewed entries).

Member: 6-carboxytetrahydropterin synthase (EC 4.1.2.50). Genes: BI308_06790 (A0A1L9QUH6)
  7,8-dihydroneopterin 3'-triphosphate + H2O = 6-carboxy-5,6,7,8-tetrahydropterin + triphosphate + acetaldehyde + 2 H(+) [RHEA:27966]
Member: 7-carboxy-7-deazaguanine synthase (EC 4.3.99.3). Genes: queE (BI308_16175, A0A1L9QPI8)
  6-carboxy-5,6,7,8-tetrahydropterin + H(+) = 7-carboxy-7-carbaguanine + NH4(+) [RHEA:27974]

Pathway: 7-cyano-7-deazaguanine biosynthesis (purine metabolism) in Roseofilum reptotaenium AO1-A.
